Tetrahydrofolate biosynthesis in Actinomycetospora corticicola

Class: Cofactor biosynthesis. Proteins placed by automatic annotation (unreviewed entries).

Sub-pathway: 2-amino-4-hydroxy-6-hydroxymethyl-7,8-dihydropteridine diphosphate from 7,8-dihydroneopterin triphosphate
Step 3 of 4: dihydroneopterin aldolase (EC 4.1.2.25). Genes: BJ983_005216 (A0A7Y9J960)
  7,8-dihydroneopterin = 6-hydroxymethyl-7,8-dihydropterin + glycolaldehyde [RHEA:10540]
Step 4 of 4: 2-amino-4-hydroxy-6-hydroxymethyldihydropteridine diphosphokinase (EC 2.7.6.3). Genes: BJ983_005217 (A0A7Y9J862)
  6-hydroxymethyl-7,8-dihydropterin + ATP = (7,8-dihydropterin-6-yl)methyl diphosphate + AMP + H(+) [RHEA:11412]

Not placed at a step:
Other members. Genes: BJ983_001046 (A0A7Y9J4Q7)
